Isoprenoid biosynthesis in Candidatus Endolissoclinum faulkneri L2

Genome GCF_000319385.1 (Alphaproteobacteria); 9 of 18 orthologous groups present.

- GpsA, Glycerol-3-phosphate dehydrogenase (COG0240; EC 1.1.1.94): A1OE_RS01455 (WP_044283216.1, 353 aa)
- PksG, 3-hydroxy-3-methylglutaryl CoA synthase (COG3425; EC 2.3.3.10): A1OE_RS01230 (WP_015088108.1, 417 aa)
- Dxr, 1-deoxy-D-xylulose 5-phosphate reductoisomerase (COG0743; EC 1.1.1.267): A1OE_RS02305 (WP_044283245.1, 394 aa)
- IspA, Geranylgeranyl pyrophosphate synthase (COG0142; EC 2.5.1.10): A1OE_RS00930 (WP_237737666.1, 337 aa), A1OE_RS03025 (WP_015088774.1, 297 aa)
- IspD, 2-C-methyl-D-erythritol 4-phosphate cytidylyltransferase (COG1211; EC 2.7.7.60): A1OE_RS03725 (WP_015089089.1, 396 aa)
- IspE, 4-diphosphocytidyl-2-C-methyl-D-erythritol 2-phosphate synthase (COG1947; EC 2.7.1.148): A1OE_RS01010 (WP_015088026.1, 300 aa)
- IspF, 2-C-methyl-D-erythritol 2,4-cyclodiphosphate synthase (COG0245; EC 4.6.1.12): A1OE_RS03725 (WP_015089089.1, 396 aa)
- IspG, 4-hydroxy-3-methylbut-2-enyl diphosphate synthase IspG/GcpE (COG0821; EC 1.17.7.1;EC 1.17.7.3): A1OE_RS01985 (WP_015088388.1, 379 aa)
- IspH, 4-Hydroxy-3-methylbut-2-enyl diphosphate reductase IspH (COG0761; EC 1.17.7.4): A1OE_RS00050 (WP_015087726.1, 318 aa)
Not found in this genome: GlpA (COG0578), DAK1 (COG2376), GldA (COG0371), HMG1 (COG1257), ERG12 (COG1577), ERG8 (COG3890), MVD1 (COG3407), Idi (COG1443), LldD (COG1304)
